L-proline degradation into L-glutamate in Paragemmobacter kunshanensis

Class: Amino-acid degradation. Proteins placed by automatic annotation (unreviewed entries).

Sub-pathway: L-glutamate from L-proline
Step 2 of 2: L-glutamate gamma-semialdehyde dehydrogenase (EC 1.2.1.88); proline dehydrogenase (EC 1.5.5.2). Genes: putA (G5V65_03365, A0A6M1TV97)
  L-glutamate 5-semialdehyde + NAD(+) + H2O = L-glutamate + NADH + 2 H(+) [RHEA:30235]
  L-proline + a quinone = (S)-1-pyrroline-5-carboxylate + a quinol + H(+) [RHEA:23784]
